Organism: Cyphellophora attinorum. Proteins placed by automatic annotation (unreviewed entries).

Other members. Genes: AB675_4206 (A0A0N0NL09)

Pathway: pyridoxal 5'-phosphate salvage (cofactor metabolism) in Cyphellophora attinorum.
